Phosphatidylethanolamine biosynthesis in Desulfovibrio intestinalis

Class: Phospholipid metabolism. Proteins placed by automatic annotation (unreviewed entries).

Sub-pathway: phosphatidylethanolamine from CDP-diacylglycerol
Step 2 of 2: phosphatidylserine decarboxylase (EC 4.1.1.65). Genes: psd (HNQ38_001213, A0A7W8C033), psd (HNQ38_000247, A0A7W8C104), psd (HNQ38_000206, A0A7W8FDW1)
  a 1,2-diacyl-sn-glycero-3-phospho-L-serine + H(+) = a 1,2-diacyl-sn-glycero-3-phosphoethanolamine + CO2 [RHEA:20828]
